Lipoprotein biosynthesis (N-acyl transfer) in Pseudomonas wadenswilerensis

Class: Protein modification. Proteins placed by automatic annotation (unreviewed entries).

Member: apolipoprotein N-acyltransferase (EC 2.3.1.269). Genes: lnt (CCOS864_00804, A0A380STS1)
  N-terminal S-1,2-diacyl-sn-glyceryl-L-cysteinyl-[lipoprotein] + a glycerophospholipid = N-acyl-S-1,2-diacyl-sn-glyceryl-L-cysteinyl-[lipoprotein] + a 2-acyl-sn-glycero-3-phospholipid + H(+) [RHEA:48228]
